One subsystem of phaeogem Undaria pinnatifida, a genome-scale metabolic model of Undaria pinnatifida: 6 reactions and 9 genes.

1. L-Aspartate-4-semialdehyde:NADP+ oxidoreductase (phosphorylating)
   L-aspartate 4-semialdehyde + phosphate + NADP+ ⇌ L-aspartyl-4-phosphate + NADPH + H+  (cytosol)
   Genes: UNPIN0548CG0090 and UNPIN0501CG0010

2. ATP:L-aspartate 4-phosphotransferase
   L-aspartate + ATP → L-aspartyl-4-phosphate + ADP  (cytosol)
   Genes: (UNPIN1303CG0010) or (UNPIN0007CG0460)

3. meso-2,6-Diaminoheptanedioate carboxy-lyase
   meso-diaminopimelate + H+ → L-lysine + CO2  (cytosol)
   Genes: (UNPIN0327CG0230) or (UNPIN0704CG0060)

4. L-Aspartate-4-semialdehyde hydro-lyase (adding pyruvate and
   pyruvate + L-aspartate 4-semialdehyde → (2S,4S)-4-hydroxy-2,3,4,5-tetrahydrodipicolinate + H2O + H+  (cytosol)
   Genes: (UNPIN1520CG0010) or (UNPIN0211CG0170)

5. RXN-14014
   (2S,4S)-4-hydroxy-2,3,4,5-tetrahydrodipicolinate + NAD(P)H + H+ → (S)-2,3,4,5-tetrahydrodipicolinate + NAD(P)+ + H2O  (cytosol)
   Genes: UNPIN0036CG0220

6. rxn03012
   H+ + (S)-2,3,4,5-tetrahydrodipicolinate + H2O ⇌ L-α-amino-ε-keto-pimelate  (cytosol)

Subsystem: L-lysine biosynthesis III